Gluconeogenesis in Saccharomyces kudriavzevii IFO 1802

Class: Carbohydrate biosynthesis. Proteins placed by automatic annotation (unreviewed entries).

Member: triose-phosphate isomerase (EC 5.3.1.1). Genes: YDR050C (SKUD_136203, J5RV22)
  D-glyceraldehyde 3-phosphate = dihydroxyacetone phosphate [RHEA:18585]
Member: phosphoenolpyruvate carboxykinase (ATP) (EC 4.1.1.49). Genes: YKR097W (SKUD_202803, J5PV02)
  oxaloacetate + ATP = phosphoenolpyruvate + ADP + CO2 [RHEA:18617]
Member: pyruvate carboxylase (EC 6.4.1.1). Genes: YGL062W (SKUD_195204, J4TRW8), YBR218C (SKUD_152303, J6EC98)
  hydrogencarbonate + pyruvate + ATP = oxaloacetate + ADP + phosphate + H(+) [RHEA:20844]
